Type V secretion system in Aliarcobacter butzleri RM4018

Genome GCF_000014025.1 (Campylobacterota); 1 of 4 orthologous groups present.

- FhaC, Two-partner (type Vb) secretion system  protein, HlyB/FhaC/ShlB/HecB family (COG2831): ABU_RS04705 (WP_012012662.1, 542 aa)
Not found in this genome: TamB (COG2911), Hia (COG5295), EstA (COG5571)
